Pathway: Protein export - Rothia aeria
KEGG pathway raj03060
Organism: Rothia aeria (Prokaryotes > Bacteria > Actinomycetota > Rothia)
Derived from the reference map by orthology, which does not show that the pathway is active here.
Class: Genetic Information Processing > Folding, sorting and degradation

The protein export is the active transport of proteins from the cytoplasm to the exterior of the cell, or to the periplasmic compartment in Gram-negative bacteria. The sec dependent pathway is the general protein export system that transports newly synthesized proteins into or across the cell membrane. The translocation channel is formed from a conserved trimeric membrane protein complex, called the Sec61/SecY complex. The twin-arginine translocation (Tat) pathway is another protein transport system that transports folded proteins in bacteria, archaea, and chloroplasts. Many Tat systems comprise three functionally different membrane proteins, TatA, TatB, and TatC, but TatA and TatE seem to have overlapping functions, with TatA having by far the more important role.

## Genes
- RA11412_2548: preprotein translocase secY subunit [K03076]
- RA11412_1714: preprotein translocase subunit SecG [K03075]
- RA11412_1908: protein-export membrane protein SecD [K03072]
- RA11412_1907: protein-export membrane protein SecF [K03074]
- RA11412_1909: hypothetical protein [K03210]
- RA11412_0475: inner membrane protein translocase component YidC [K03217]
- RA11412_2298: protein export cytoplasm protein SecA [K03070; EC 7.4.2.8]
- RA11412_2067: signal recognition particle [K03106; EC 3.6.5.4]
- RA11412_2071: signal recognition particle receptor protein FtsY [K03110]
- RA11412_1833: twin-arginine translocation protein TatA [K03116]
- RA11412_2379: twin-arginine translocation protein TatB [K03117]
- RA11412_1832: twin-arginine translocation protein TatC [K03118]
- RA11412_1611: signal peptidase I [K03100; EC 3.4.21.89]
- RA11412_1612: signal peptidase I [K03100; EC 3.4.21.89]
- RA11412_1413: lipoprotein signal peptidase [K03101; EC 3.4.23.36]
